# Protein biosynthesis > organelle machinery > plastidial ribosome biogenesis > large ribosomal subunit proteome > component bL33c

Organism: Lotus japonicus
Source: MapMan bin assignment (MapMan store resource 543)

Genes assigned to this bin (2):
- lotjagi5g1v0105600
- rpl33 (ribosomal protein L33)

Identifier: 17.6.2.2.28
Parent bin: Protein biosynthesis > organelle machinery > plastidial ribosome biogenesis > large ribosomal subunit proteome
